Oxidative phosphorylation in Rhizoctonia solani AG-1 IB

Class: Energy metabolism. Proteins placed by automatic annotation (unreviewed entries).

Other members. Genes: RSOLAG1IB_02859 (M5BJ82)
